D-ribose degradation in Sulfitobacter noctilucicola

Class: Carbohydrate metabolism. Proteins placed by automatic annotation (unreviewed entries).

Sub-pathway: D-ribose 5-phosphate from beta-D-ribopyranose
Step 2 of 2: ribokinase (EC 2.7.1.15). Genes: rbsK (GGR93_000417, A0A7W6M710)
  D-ribose + ATP = D-ribose 5-phosphate + ADP + H(+) [RHEA:13697]
